Tyrosine metabolism in Rothia nasimurium PT 32
Subsystem of EMBL GEMs Rothia nasimurium PT 32, a genome-scale metabolic model of Rothia nasimurium PT 32. It holds 3 reactions and 3 genes.
The model file names no subsystems; reactions are grouped by the subsystem or pathway that their identifiers have in BiGG, VMH, KEGG or MetaCyc, so a group may be only a fragment of its pathway.

1. 5 carboxymethyl 2 hydroxymuconate delta isomerase (5CM2HMUDI), EC 5.3.3.10
   5-Carboxymethyl-2-hydroxymuconate → 5-Carboxy-2-oxohept-3-enedioate  (cytosol)

2. 2-hydroxyhepta-2,4-diene-1,7-dioate isomerase (HHDDI)
   2-Hydroxyhepta-2-4-dienedioate ⇌ 2-Oxohept-3-ene-1,7-dioate  (cytosol)
   Genes: WP_083091126.1

3. 2-oxo-hept-3-ene-1,7-dioate hydratase (OHEDH), EC 4.2.1.-
   H2O + 2-Oxohept-3-ene-1,7-dioate → 2,4-Dihydroxyhept-2-enedioate  (cytosol)
   Genes: WP_083091318.1 or WP_083091905.1

Genes: WP_083091126.1, WP_083091318.1, WP_083091905.1